A KEGG organism pathway
Organism: Planococcus donghaensis (Prokaryotes > Bacteria > Bacilli > Planococcus)
The steps and any description are KEGG's general ones. This genome's genes are matched to them by orthology.

## Reaction sequence 1
(1) Acetyl-CoA + Oxaloacetate <=> Citrate. Citrate + CoA <=> Acetyl-CoA + H2O + Oxaloacetate (R00351, EC 2.3.3.1, 2.3.3.5). Catalysed by citrate synthase: BCM40_15240, BCM40_16170; 2-methylcitrate synthase: BCM40_09925.
(2) Citrate <=> cis-Aconitate. Citrate <=> cis-Aconitate + H2O (R01325, EC 4.2.1.3). Catalysed by aconitate hydratase A / 2-methylisocitrate dehydratase: BCM40_08530.
(3) cis-Aconitate <=> Isocitrate. Isocitrate <=> cis-Aconitate + H2O (R01900, EC 4.2.1.3). Catalysed by aconitate hydratase A / 2-methylisocitrate dehydratase: BCM40_08530.
(4) Isocitrate => Glyoxylate. Isocitrate <=> Succinate + Glyoxylate (R00479, EC 4.1.3.1). Catalysed by isocitrate/methylisocitrate lyase: BCM40_07435.
(5) Acetyl-CoA + Glyoxylate <=> (S)-Malate. (S)-Malate + CoA <=> Acetyl-CoA + H2O + Glyoxylate (R00472, EC 2.3.3.9). Catalysed by malate synthase: BCM40_04315.
(6) (S)-Malate <=> Oxaloacetate. (S)-Malate + NAD+ <=> Oxaloacetate + NADH + H+ (R00342, EC 1.1.1.37). Catalysed by malate dehydrogenase: BCM40_03735, BCM40_09915.

## Reaction sequence 2
(1) Propanoyl-CoA => (S)-Methylmalonyl-CoA. ATP + Propanoyl-CoA + HCO3- <=> ADP + Orthophosphate + (S)-Methylmalonyl-CoA (R01859, EC 6.4.1.3). Catalysed by propionyl-CoA carboxylase beta subunit: BCM40_08655.
(2) (S)-Methylmalonyl-CoA => (R)-Methylmalonyl-CoA. (R)-Methylmalonyl-CoA <=> (S)-Methylmalonyl-CoA (R02765, EC 5.1.99.1). Catalysed by methylmalonyl-CoA/ethylmalonyl-CoA epimerase: BCM40_08660.
(3) (R)-Methylmalonyl-CoA <=> Succinyl-CoA (R00833, EC 5.4.99.2). Catalysed by methylmalonyl-CoA mutase: BCM40_08680, BCM40_08685.

## Further reactions
Acetyl-CoA => Acetoacetyl-CoA. 2 Acetyl-CoA <=> CoA + Acetoacetyl-CoA (R00238, EC 2.3.1.9). Catalysed by acetyl-CoA C-acetyltransferase: BCM40_03060, BCM40_06075.
(2S)-Ethylmalonyl-CoA <=> (2R)-Ethylmalonyl-CoA (R09979, EC 5.1.99.1). Catalysed by methylmalonyl-CoA/ethylmalonyl-CoA epimerase: BCM40_08660.
Hydrogen peroxide => Oxygen. 2 Hydrogen peroxide <=> Oxygen + 2 H2O (R00009, EC 1.11.1.6). Catalysed by catalase: BCM40_02490, BCM40_14385.
Glyoxylate + L-Glutamate => 2-Oxoglutarate + Glycine. Glycine + 2-Oxoglutarate <=> Glyoxylate + L-Glutamate (R00372, EC 2.6.1.-). Catalysed by 2-aminoadipate transaminase: BCM40_12415.
Glyoxylate => Glycine. L-Alanine + Glyoxylate <=> Pyruvate + Glycine (R00369, EC 2.6.1.-). Catalysed by 2-aminoadipate transaminase: BCM40_12415.
Glycine => L-Serine. 5,10-Methylenetetrahydrofolate + Glycine + H2O <=> Tetrahydrofolate + L-Serine (R00945, EC 2.1.2.1). Catalysed by glycine hydroxymethyltransferase: BCM40_03180.
Hydroxypyruvate => D-Glycerate. D-Glycerate + NAD+ <=> Hydroxypyruvate + NADH + H+ (R01388, EC 1.1.1.26). Catalysed by glyoxylate reductase: BCM40_02650.
Glycine => Ammonia. Glycine + Tetrahydrofolate + NAD+ <=> 5,10-Methylenetetrahydrofolate + Ammonia + CO2 + NADH + H+ (R01221, EC 1.4.1.27). Catalysed by glycine cleavage system P protein (glycine dehydrogenase) subunit 1: BCM40_08840; glycine cleavage system P protein (glycine dehydrogenase) subunit 2: BCM40_08835; dihydrolipoyl dehydrogenase: BCM40_05110, BCM40_08705; glycine cleavage system T protein (aminomethyltransferase): BCM40_08845; glycine cleavage system H protein: BCM40_10850.
Formate <=> CO2. Formate + NAD+ <=> H+ + CO2 + NADH (R00519, EC 1.17.1.9). Catalysed by formate dehydrogenase major subunit: BCM40_07450.
Glycolaldehyde <=> Glycolate. Glycolaldehyde + NAD+ + H2O <=> Glycolate + NADH + H+ (R01333, EC 1.2.1.21). Catalysed by lactaldehyde dehydrogenase / glycolaldehyde dehydrogenase: BCM40_14075.
Glycolate <=> Glyoxylate. Glycolate + NAD+ <=> Glyoxylate + NADH + H+ (R00717, EC 1.1.1.26). Catalysed by glyoxylate reductase: BCM40_02650.
L-Glutamate => L-Glutamine. ATP + L-Glutamate + Ammonia <=> ADP + Orthophosphate + L-Glutamine (R00253, EC 6.3.1.2). Catalysed by glutamine synthetase: BCM40_06005.
D-Glycerate <=> 2-Hydroxy-3-oxopropanoate. D-Glycerate + NAD+ <=> 2-Hydroxy-3-oxopropanoate + NADH + H+ (R01745, EC 1.1.1.60). Catalysed by 2-hydroxy-3-oxopropionate reductase: BCM40_00865.
D-Glycerate <=> 2-Hydroxy-3-oxopropanoate. D-Glycerate + NADP+ <=> 2-Hydroxy-3-oxopropanoate + NADPH + H+ (R01747, EC 1.1.1.60). Catalysed by 2-hydroxy-3-oxopropionate reductase: BCM40_00865.
D-Glycerate => 2-Phospho-D-glycerate. D-Glycerate + ATP <=> 2-Phospho-D-glycerate + ADP (R08572, EC 2.7.1.165). Catalysed by glycerate 2-kinase: BCM40_12585, BCM40_12790.
Acetate => Acetyl-CoA. ATP + Acetate + CoA <=> AMP + Diphosphate + Acetyl-CoA (R00235, EC 6.2.1.1). Catalysed by acetyl-CoA synthetase: BCM40_02635, BCM40_10060, BCM40_10120.
N-Formylderivatives => Formate. L-Formylkynurenine + H2O <=> Formate + L-Kynurenine (R01959, EC 3.5.1.9). Catalysed by arylformamidase: BCM40_11330.
meso-Tartaric acid <=> 2-Hydroxy-3-oxosuccinate. meso-Tartaric acid + NAD+ <=> 2-Hydroxy-3-oxosuccinate + NADH + H+ (R02545, EC 1.1.1.93). Catalysed by tartrate dehydrogenase/decarboxylase / D-malate dehydrogenase: BCM40_12050.
(R,R)-Tartaric acid <=> 2-Hydroxy-3-oxosuccinate. (R,R)-Tartaric acid + NAD+ <=> 2-Hydroxy-3-oxosuccinate + NADH + H+ (R06180, EC 1.1.1.93). Catalysed by tartrate dehydrogenase/decarboxylase / D-malate dehydrogenase: BCM40_12050.

## Compounds on the reference map, across all species
Oxygen; CO2; Ammonia; Pyruvate; Acetyl-CoA; L-Glutamate; 2-Oxoglutarate; Hydrogen peroxide; Acetate; Oxaloacetate; Glycine; Succinate; Glyoxylate; L-Aspartate; Formate; L-Glutamine; L-Serine; Succinyl-CoA; Propanoyl-CoA; Glycerone phosphate; Butanoyl-CoA; (S)-Malate; Citrate; Glycolate; Hydroxypyruvate; 3-Phospho-D-glycerate; Oxalate; D-Glycerate; Glycolaldehyde; Isocitrate; Oxalyl-CoA; Acetoacetyl-CoA; cis-Aconitate; meso-Tartaric acid; 2-Phospho-D-glycerate; (S)-Methylmalonyl-CoA; Formyl-CoA; Crotonoyl-CoA; Pentanoyl-CoA; (R,R)-Tartaric acid; Dihydroxyfumarate; 2-Phosphoglycolate; 4-Hydroxy-2-oxoglutarate; 2-Hydroxy-3-oxopropanoate; D-Ribulose 1,5-bisphosphate; (R)-Methylmalonyl-CoA; Ethylene glycol; Mesaconate; 3-Ethylmalate; 3-Oxalomalate; 3-Propylmalate; Formyl phosphate; 2-Hydroxy-3-oxoadipate; 2-Hydroxy-3-oxosuccinate; trans-2,3-Epoxysuccinate; (R)-3-Hydroxybutanoyl-CoA; L-threo-3-Methylaspartate; L-Malyl-CoA; Iminoaspartate; L-erythro-3-Methylmalyl-CoA; 2-Methylfumaryl-CoA; N-Formylderivatives; (2S)-Ethylmalonyl-CoA; (2S)-Methylsuccinyl-CoA; D-erythro-3-Hydroxyaspartate; (2R)-Ethylmalonyl-CoA; D-Ribulose 1-phosphate

The pathway described above: Glyoxylate and dicarboxylate metabolism - Planococcus donghaensis
KEGG pathway pdg00630
Class: Metabolism > Carbohydrate metabolism

## Modules complete in this genome
Glyoxylate cycle (M00012)
Glycine cleavage system (M00621)

## Related pathways
Glycolysis / Gluconeogenesis; Citrate cycle (TCA cycle); Pentose phosphate pathway; Ascorbate and aldarate metabolism; Fatty acid degradation; Purine metabolism; Alanine, aspartate and glutamate metabolism; Glycine, serine and threonine metabolism; Cysteine and methionine metabolism; Pyruvate metabolism; Carbon fixation by Calvin cycle; Vitamin B6 metabolism; Nitrogen metabolism
